Fructose and mannose metabolism - Xanthomonas hydrangeae
KEGG pathway xhd00051
Organism: Xanthomonas hydrangeae (Prokaryotes > Bacteria > other Gammaproteobacteria > Xanthomonas)
Derived from the reference map by orthology, which does not show that the pathway is active here.
Class: Metabolism > Carbohydrate metabolism

GDP-Man biosynthesis, Fru-6P => GDP-Man (module M01000, complete in this genome):
1. D-Fructose 6-phosphate <=> D-Mannose 6-phosphate. D-Mannose 6-phosphate <=> D-Fructose 6-phosphate (R00772, EC 5.3.1.8). Catalysed by mannose-1-phosphate guanylyltransferase / mannose-6-phosphate isomerase: algA (LMG31886_36710).
2. D-Mannose 6-phosphate <=> D-Mannose 1-phosphate (R01818, EC 5.4.2.8). Catalysed by phosphomannomutase / phosphoglucomutase: algC (LMG31886_36700), glmM_2 (LMG31886_40480).
3. D-Mannose 1-phosphate => GDP-mannose. GTP + D-Mannose 1-phosphate <=> Diphosphate + GDP-mannose (R00885, EC 2.7.7.13). Catalysed by mannose-1-phosphate guanylyltransferase / mannose-6-phosphate isomerase: algA.

Further reactions:
D-Fructose => D-Fructose 6-phosphate. ATP + D-Fructose <=> ADP + D-Fructose 6-phosphate (R00760, EC 2.7.1.4). Catalysed by fructokinase: scrK (LMG31886_27700).
D-Fructose 6-phosphate => D-Fructose 1,6-bisphosphate. ATP + D-Fructose 6-phosphate <=> ADP + D-Fructose 1,6-bisphosphate (R00756, EC 2.7.1.11). Catalysed by ATP-dependent phosphofructokinase / diphosphate-dependent phosphofructokinase: pfp (LMG31886_09370).
D-Fructose 1,6-bisphosphate => D-Fructose 6-phosphate. D-Fructose 1,6-bisphosphate + H2O <=> D-Fructose 6-phosphate + Orthophosphate (R00762, EC 3.1.3.11). Catalysed by fructose-1,6-bisphosphatase I: fbp (LMG31886_01000).
D-Fructose 6-phosphate <=> D-Fructose 1,6-bisphosphate. Diphosphate + D-Fructose 6-phosphate <=> Orthophosphate + D-Fructose 1,6-bisphosphate (R00764, EC 2.7.1.90). Catalysed by ATP-dependent phosphofructokinase / diphosphate-dependent phosphofructokinase: pfp.
D-Fructose 1,6-bisphosphate <=> D-Glyceraldehyde 3-phosphate. D-Fructose 1,6-bisphosphate <=> Glycerone phosphate + D-Glyceraldehyde 3-phosphate (R01068, EC 4.1.2.13). Catalysed by fructose-bisphosphate aldolase, class I: fda (LMG31886_10410).
D-Glyceraldehyde 3-phosphate <=> Glycerone phosphate (R01015, EC 5.3.1.1). Catalysed by triosephosphate isomerase (TIM): tpiA (LMG31886_16390).
D-Fructose 1-phosphate <=> Glycerone phosphate + D-Glyceraldehyde (R02568, EC 4.1.2.13). Catalysed by fructose-bisphosphate aldolase, class I: fda.
D-Fructose 1-phosphate => D-Fructose 1,6-bisphosphate. ATP + D-Fructose 1-phosphate <=> ADP + D-Fructose 1,6-bisphosphate (R13203, EC 2.7.1.56). Catalysed by 1-phosphofructokinase: lacC (LMG31886_17860).
D-Fructose => D-Fructose 1-phosphate. Protein N(pi)-phospho-L-histidine + D-Fructose <=> Protein histidine + D-Fructose 1-phosphate (R03232, EC 2.7.1.202). Catalysed by fructose PTS system EIIBC or EIIC component: fruA (LMG31886_17850).
D-Mannose => D-Mannose 6-phosphate. Protein N(pi)-phospho-L-histidine + D-Mannose <=> Protein histidine + D-Mannose 6-phosphate (R02630, EC 2.7.1.191). Catalysed by mannose PTS system EIIA component: LMG31886_13790.
1,4-beta-D-Mannan => D-Mannose. 1,4-beta-D-Mannan + (n-1) H2O <=> n D-Mannose (R01332, EC 3.2.1.78). Catalysed by mannan endo-1,4-beta-mannosidase: man5A (LMG31886_25110).
2,4-Diketo-3-deoxy-L-fuconate => (S)-Lactate. 2,4-Diketo-3-deoxy-L-fuconate + H2O <=> (S)-Lactate + Pyruvate (R10691, EC 3.7.1.26). Catalysed by 2,4-didehydro-3-deoxy-L-rhamnonate hydrolase: LMG31886_42900.
alpha-D-Glucose <=> D-Fructose (R00878, EC 5.3.1.5). Catalysed by xylose isomerase: xylA_1 (LMG31886_25330), xylA_2 (LMG31886_43280).
D-Allose 6-phosphate <=> D-Allulose 6-phosphate (R09030, EC 5.3.1.6). Catalysed by ribose 5-phosphate isomerase B: LMG31886_01860.
L-Fucose => L-Fucono-1,5-lactone. L-Fucose + NAD+ <=> L-Fucono-1,5-lactone + NADH + H+ (R08926, EC 1.1.1.122). Catalysed by D-threo-aldose 1-dehydrogenase: fdh (LMG31886_01740), pld1 (LMG31886_42870).
L-Fucono-1,5-lactone => L-Fuconate. L-Fucono-1,5-lactone + H2O <=> L-Fuconate (R10689, EC 3.1.1.120). Catalysed by L-fucono-1,5-lactonase: LMG31886_42880.
L-Fuconate => 2-Dehydro-3-deoxy-L-fuconate. L-Fuconate <=> 2-Dehydro-3-deoxy-L-fuconate + H2O (R03688, EC 4.2.1.68). Catalysed by L-fuconate dehydratase: LMG31886_42910.
2-Dehydro-3-deoxy-L-fuconate => 2,4-Diketo-3-deoxy-L-fuconate. 2-Dehydro-3-deoxy-L-fuconate + NAD+ <=> 2,4-Diketo-3-deoxy-L-fuconate + NADH + H+ (R10690, EC 1.1.1.434). Catalysed by 2-dehydro-3-deoxy-L-fuconate 4-dehydrogenase: LMG31886_42890.

Modules complete in this genome:
GDP-Man biosynthesis, Fru-6P => GDP-Man (M01000)
